Lipoprotein biosynthesis (N-acyl transfer) in Catellatospora coxensis

Class: Protein modification. Proteins placed by automatic annotation (unreviewed entries).

Member: apolipoprotein N-acyltransferase (EC 2.3.1.269). Genes: lnt_2 (Cco03nite_51970, A0A8J3KYA2)
  N-terminal S-1,2-diacyl-sn-glyceryl-L-cysteinyl-[lipoprotein] + a glycerophospholipid = N-acyl-S-1,2-diacyl-sn-glyceryl-L-cysteinyl-[lipoprotein] + a 2-acyl-sn-glycero-3-phospholipid + H(+) [RHEA:48228]
